A KEGG organism pathway
Organism: Thermobifida alba (Prokaryotes > Bacteria > Actinomycetota > Thermobifida)
The steps and any description are KEGG's general ones. This genome's genes are matched to them by orthology.
Only part of this genome's gene assignments is listed here.

## Reactions
- (R)-2-Methylmalate <=> 2-Methylmaleate. (R)-2-Methylmalate <=> 2-Methylmaleate + H2O (R03896, EC 4.2.1.35). Catalysed by 3-isopropylmalate/(R)-2-methylmalate dehydratase large subunit: leuC (FOF52_21070); 3-isopropylmalate/(R)-2-methylmalate dehydratase small subunit: leuD (FOF52_21075).
- 2-Methylmaleate <=> D-erythro-3-Methylmalate. 2-Methylmaleate + H2O <=> D-erythro-3-Methylmalate (R03898, EC 4.2.1.35). Catalysed by 3-isopropylmalate/(R)-2-methylmalate dehydratase large subunit: leuC; 3-isopropylmalate/(R)-2-methylmalate dehydratase small subunit: leuD.
- Pyruvate => (S)-2-Acetolactate. (S)-2-Acetolactate + CO2 <=> 2 Pyruvate (R00226, EC 2.2.1.6). Catalysed by acetolactate synthase I/III small subunit: ilvN (FOF52_20975).
- Itaconate <=> Itaconyl-CoA. ATP + Itaconate + CoA <=> ADP + Orthophosphate + Itaconyl-CoA (R02404, EC 6.2.1.5). Catalysed by succinyl-CoA synthetase alpha subunit: sucD (FOF52_13195); succinyl-CoA synthetase beta subunit: sucC (FOF52_13200).

The pathway described above: C5-Branched dibasic acid metabolism - Thermobifida alba
KEGG pathway talx00660
Class: Metabolism > Carbohydrate metabolism
